Organism: Pontibacter arcticus. Proteins placed by automatic annotation (unreviewed entries).

Other members. Genes: fahA (DP923_11650, A0A364RDR3)

Pathway: L-phenylalanine degradation (amino-acid degradation) in Pontibacter arcticus.
